# Glycerophospholipid metabolism - Methylovorus glucosotrophus
KEGG pathway mei00564
Organism: Methylovorus glucosotrophus (Prokaryotes > Bacteria > Betaproteobacteria > Methylovorus)
Projected from a reference pathway through KEGG orthologs, so not all of it need apply to this organism.
Class: Metabolism > Lipid metabolism

## Phosphatidylethanolamine (PE) biosynthesis, PA => PS => PE (module M00093, complete in this genome)
1. Phosphatidate => CDP-diacylglycerol. CTP + Phosphatidate <=> Diphosphate + CDP-diacylglycerol (R01799, EC 2.7.7.41). Catalysed by phosphatidate cytidylyltransferase: Msip34_1406.
2. CDP-diacylglycerol => Phosphatidylserine. CDP-diacylglycerol + L-Serine <=> CMP + Phosphatidylserine (R01800, EC 2.7.8.8). Catalysed by CDP-diacylglycerol---serine O-phosphatidyltransferase: Msip34_2230.
3. Phosphatidylserine => Phosphatidylethanolamine. Phosphatidylserine <=> Phosphatidylethanolamine + CO2 (R02055, EC 4.1.1.65). Catalysed by phosphatidylserine decarboxylase: Msip34_0606.

## Further reactions
* Phosphatidylcholine => Phosphatidate. Phosphatidylcholine + H2O <=> Phosphatidate + Choline (R01310, EC 3.1.4.4). Catalysed by phospholipase D1/2: Msip34_1328.
* 1,2-Diacyl-sn-glycerol => Phosphatidate. ATP + 1,2-Diacyl-sn-glycerol <=> ADP + Phosphatidate (R02240, EC 2.7.1.107). Catalysed by diacylglycerol kinase (ATP): Msip34_1866.
* Phosphatidylcholine => 1-Acyl-sn-glycero-3-phosphocholine. Phosphatidylcholine + H2O <=> 1-Acyl-sn-glycero-3-phosphocholine + Fatty acid (R01315, EC 3.1.1.4). Catalysed by phospholipase A1/A2: Msip34_1312.
* Phosphatidylcholine => 2-Acyl-sn-glycero-3-phosphocholine. Phosphatidylcholine + H2O <=> 2-Acyl-sn-glycero-3-phosphocholine + Fatty acid (R01316, EC 3.1.1.32). Catalysed by phospholipase A1/A2: Msip34_1312; cGAMP-activated phospholipase: Msip34_2637.
* sn-Glycerol 3-phosphate <=> Glycerone phosphate. sn-Glycerol 3-phosphate + NAD+ <=> Glycerone phosphate + NADH + H+ (R00842, EC 1.1.1.94). Catalysed by glycerol-3-phosphate dehydrogenase (NAD(P)+): Msip34_0556.
* 1-Acyl-sn-glycerol 3-phosphate => Phosphatidate. Phosphatidate + CoA <=> 1-Acyl-sn-glycerol 3-phosphate + Acyl-CoA (R02241, EC 2.3.1.51). Catalysed by 1-acyl-sn-glycerol-3-phosphate acyltransferase: Msip34_2129, Msip34_2271.
* sn-Glycerol 3-phosphate <=> Glycerone phosphate. sn-Glycerol 3-phosphate + NADP+ <=> Glycerone phosphate + NADPH + H+ (R00844, EC 1.1.1.94). Catalysed by glycerol-3-phosphate dehydrogenase (NAD(P)+): Msip34_0556.
* sn-Glycerol 3-phosphate => 1-Acyl-sn-glycerol 3-phosphate. Acyl phosphate + sn-Glycerol 3-phosphate <=> 1-Acyl-sn-glycerol 3-phosphate + Orthophosphate (R12241, EC 2.3.1.275). Catalysed by acyl phosphate:glycerol-3-phosphate acyltransferase: Msip34_2385.
* Phosphatidylserine => 2-Acyl-sn-glycero-3-phosphoserine. Phosphatidylserine + H2O <=> 2-Acyl-sn-glycero-3-phosphoserine + Fatty acid (R04034, EC 3.1.1.32). Catalysed by phospholipase A1/A2: Msip34_1312; cGAMP-activated phospholipase: Msip34_2637.
* Phosphatidylethanolamine => Phosphatidate. Phosphatidylethanolamine + H2O <=> Ethanolamine + Phosphatidate (R02051, EC 3.1.4.4). Catalysed by phospholipase D1/2: Msip34_1328.
* Ethanolamine <=> Acetaldehyde. Ethanolamine <=> Acetaldehyde + Ammonia (R00749, EC 4.3.1.7). Catalysed by ethanolamine ammonia-lyase large subunit: Msip34_0957; ethanolamine ammonia-lyase small subunit: Msip34_0958.
* Phosphatidylethanolamine => 1-Acyl-sn-glycero-3-phosphoethanolamine. Phosphatidylethanolamine + H2O <=> 1-Acyl-sn-glycero-3-phosphoethanolamine + Fatty acid (R02053, EC 3.1.1.4). Catalysed by phospholipase A1/A2: Msip34_1312.
* Phosphatidylethanolamine => 2-Acyl-sn-glycero-3-phosphoethanolamine. Phosphatidylethanolamine + H2O <=> 2-Acyl-sn-glycero-3-phosphoethanolamine + Fatty acid (R02054, EC 3.1.1.32). Catalysed by phospholipase A1/A2: Msip34_1312; cGAMP-activated phospholipase: Msip34_2637.
* 2-Acyl-sn-glycero-3-phosphoethanolamine => Phosphatidylethanolamine. Acyl-[acyl-carrier protein] + 2-Acyl-sn-glycero-3-phosphoethanolamine <=> Acyl-carrier protein + Phosphatidylethanolamine (R04864, EC 2.3.1.40). Catalysed by acyl-[acyl-carrier-protein]-phospholipid O-acyltransferase / long-chain-fatty-acid--[acyl-carrier-protein] ligase: Msip34_2773.
* Phosphatidylglycerophosphate => Phosphatidylglycerol. Phosphatidylglycerophosphate + H2O <=> Phosphatidylglycerol + Orthophosphate (R02029, EC 3.1.3.27). Catalysed by phosphatidylglycerophosphatase A: Msip34_2188.
* CDP-diacylglycerol + Phosphatidylglycerol => Cardiolipin. Phosphatidylglycerol + CDP-diacylglycerol <=> Cardiolipin + CMP (R02030, EC 2.7.8.41). Catalysed by cardiolipin synthase (CMP-forming): Msip34_1006.
* Phosphatidylglycerol => Cardiolipin. 2 Phosphatidylglycerol <=> Cardiolipin + Glycerol (R07390, EC 2.7.8.-). Catalysed by cardiolipin synthase A/B: Msip34_2446.

## Modules complete in this genome
* Phosphatidylethanolamine (PE) biosynthesis, PA => PS => PE (M00093)
